Lipoprotein biosynthesis (diacylglyceryl transfer) in Chroogloeocystis siderophila 5.2 s.c.1

Class: Protein modification. Proteins placed by automatic annotation (unreviewed entries).

Member: phosphatidylglycerol--prolipoprotein diacylglyceryl transferase (EC 2.5.1.145). Genes: lgt (NIES1031_20565, A0A1U7HFE4), lgt (NIES1031_13985, A0A1U7HN27)
  L-cysteinyl-[prolipoprotein] + a 1,2-diacyl-sn-glycero-3-phospho-(1'-sn-glycerol) = an S-1,2-diacyl-sn-glyceryl-L-cysteinyl-[prolipoprotein] + sn-glycerol 1-phosphate + H(+) [RHEA:56712]
